Organism: Zhouia spongiae HN-Y44, genome GCF_022760175.1 (Bacteroidota); 8 of 12 orthologous groups of one pathway present.

- ribA, GTP cyclohydrolase II (COG0807; EC 3.5.4.25): MQE36_RS12190 (WP_242936254.1, 381 aa)
  GTP + 4 H2O = 2,5-diamino-6-hydroxy-4-(5-phosphoribosylamino)-pyrimidine + formate + 2 phosphate + 3 H(+)
- ArfB, 2-amino-5-formylamino-6-ribosylaminopyrimidin-4-one 5'-monophosphate deformylase (COG1402; EC 3.5.1.102): MQE36_RS11655 (WP_242936150.1, 253 aa)
  2-amino-5-formylamino-6-(5-phospho-D-ribosylamino)pyrimidin-4(3H)-one + H2O = 2,5-diamino-6-(1-D-ribosylamino)pyrimidin-4(3H)-one 5'-phosphate + formate + H(+)
- RibD1, Diaminohydroxyphosphoribosylaminopyrimidine deaminase (COG0117; EC 3.5.4.26): MQE36_RS14260 (WP_242936649.1, 349 aa)
  2,5-diamino-6-hydroxy-4-(5-phosphoribosylamino)-pyrimidine + H2O + H(+) = 5-amino-6-(5-phospho-D-ribosylamino)uracil + NH4(+)
- RibD2, 5-amino-6-(5-phosphoribosylamino)uracil reductase (COG1985; EC 1.1.1.193): MQE36_RS14260 (WP_242936649.1, 349 aa)
  5-amino-6-(5-phospho-D-ribitylamino)uracil + NADP(+) = 5-amino-6-(5-phospho-D-ribosylamino)uracil + NADPH + H(+)
- RibB, 3,4-dihydroxy-2-butanone 4-phosphate synthase (COG0108; EC 4.1.99.12): MQE36_RS12190 (WP_242936254.1, 381 aa)
  D-ribulose 5-phosphate = (2S)-2-hydroxy-3-oxobutyl phosphate + formate + H(+)
- RibE, 6,7-dimethyl-8-ribityllumazine synthase (COG0054; EC 2.5.1.78): MQE36_RS00335 (WP_242937223.1, 160 aa)
  (2S)-2-hydroxy-3-oxobutyl phosphate + 5-amino-6-(D-ribitylamino)uracil = 6,7-dimethyl-8-(1-D-ribityl)lumazine + phosphate + 2 H2O + H(+)
- RibC, Riboflavin synthase (COG0307; EC 2.5.1.9): MQE36_RS05585 (WP_242938189.1, 195 aa)
  2 6,7-dimethyl-8-(1-D-ribityl)lumazine + H(+) = 5-amino-6-(D-ribitylamino)uracil + riboflavin
- RibF1, FAD synthase (COG0196; EC 2.7.7.2): MQE36_RS04260 (WP_242937936.1, 309 aa)
  FMN + ATP + H(+) = FAD + diphosphate
Not found in this genome: gch3 (COG2429), RibCA (COG1731), RifK (COG1339), RibL (COG0615)

Pathway or system: Riboflavin/FAD biosynthesis.
